A KEGG organism pathway
Organism: Aurantiacibacter atlanticus (Prokaryotes > Bacteria > Alphaproteobacteria > Aurantiacibacter)
Derived from the reference map by orthology, which does not show that the pathway is active here.

Interactions and regulation (reference wiring, genes placed by orthology):
* Key: -> activation, -| inhibition, => induced expression, =| repressed expression, --- binding, -+- dissociation, ..> indirect effect, -/- lost interaction, ... state change.
* CP97_03030 [MMAB] -> Cob(II)alamin (binding/association)
* Cobamide coenzyme -> CP97_13925 [MUT]

Genes:
* CP97_03030: cob(I)yrinic acid a, c-diamide adenosyltransferase [K00798; EC 2.5.1.17]
* CP97_13925: methylmalonyl-CoA mutase [K01847; EC 5.4.99.2]
* CP97_10815: 5-methyltetrahydrofolate--homocysteine methyltransferase [K00548; EC 2.1.1.13]
* CP97_10820: 5-methyltetrahydrofolate--homocysteine methyltransferase [K00548; EC 2.1.1.13]

This pathway is Cobalamin transport and metabolism - Aurantiacibacter atlanticus.
KEGG pathway ery04980
Class: Organismal Systems > Digestive system
